A KEGG organism pathway
Organism: Oncorhynchus tshawytscha (Chinook salmon) (Eukaryotes > Animals > Fishes > other Teleostei)
The steps and any description are KEGG's general ones. This genome's genes are matched to them by orthology.

Reactions:
L-Cysteine => 3-Sulfino-L-alanine. L-Cysteine + Oxygen <=> 3-Sulfino-L-alanine (R00893, EC 1.13.11.20). Catalysed by cysteine dioxygenase: 112247104, 112263417.
L-Cysteate => Taurine. L-Cysteate <=> Taurine + CO2 (R01682, EC 4.1.1.15, 4.1.1.29). Catalysed by glutamate decarboxylase: 112225227, 112226655, gad2 (112227877), gad1a (112236466), 112237864, 112259609, 112261110; sulfinoalanine decarboxylase / aspartate 1-decarboxylase: 112240666, 112242293, 112252848, 112253066.
Taurine => 5-L-Glutamyl-taurine. (5-L-Glutamyl)-peptide + Taurine <=> Peptide + 5-L-Glutamyl-taurine (R01687, EC 2.3.2.2). Catalysed by gamma-glutamyltranspeptidase / glutathione hydrolase: 112219796, 112222321, 112251131; gamma-glutamyltranspeptidase / glutathione hydrolase / leukotriene-C4 hydrolase: ggt5b (112219437), ggt1b (112219438), ggt5a (112248380), 112249675, 112257589, 112263015.
3-Sulfino-L-alanine => Hypotaurine. 3-Sulfino-L-alanine <=> Hypotaurine + CO2 (R02466, EC 4.1.1.15, 4.1.1.29). Catalysed by glutamate decarboxylase: 112225227, 112226655, gad2, gad1a, 112237864, 112259609, 112261110; sulfinoalanine decarboxylase / aspartate 1-decarboxylase: 112240666, 112242293, 112252848, 112253066.
Hypotaurine => Taurine. Hypotaurine + NADPH + H+ + Oxygen <=> Taurine + NADP+ + H2O (R12959, EC 1.8.1.-). Catalysed by dimethylaniline monooxygenase (N-oxide forming) / hypotaurine monooxygenase: si:dkey-239i20.4 (112248705), 112251078, 112251079, 112251820.
Cysteamine => Hypotaurine. Cysteamine + Oxygen <=> Hypotaurine (R02467, EC 1.13.11.19). Catalysed by cysteamine dioxygenase: 112240379, 112253109, 112255237.

The pathway described above: Taurine and hypotaurine metabolism - Oncorhynchus tshawytscha (Chinook salmon)
KEGG pathway otw00430
Class: Metabolism > Metabolism of other amino acids
